EMBL GEMs Moheibacter sediminis CGMCC 1 12708: Arginine and proline metabolism
Organism: Moheibacter sediminis CGMCC 1 12708
17 reactions and 19 genes.
The model file names no subsystems; reactions are grouped by the subsystem or pathway that their identifiers have in BiGG, VMH, KEGG or MetaCyc, so a group may be only a fragment of its pathway.

1. 4-aminobutyrate transaminase, EC 2.6.1.19
   4-Aminobutanoate + 2-Oxoglutarate → L-Glutamate + Succinic semialdehyde  (cytosol)
   Genes: WP_084016939.1 or WP_084018438.1

2. Acetylornithine transaminase, EC 2.6.1.11
   N2-Acetyl-L-ornithine + 2-Oxoglutarate ⇌ N-Acetyl-L-glutamate 5-semialdehyde + L-Glutamate  (cytosol)
   Genes: WP_084016551.1 or WP_084017655.1

3. N-acetyl-g-glutamyl-phosphate reductase, EC 1.2.1.38
   N-Acetyl-L-glutamate 5-semialdehyde + NADP+ + Phosphate ⇌ N-Acetyl-L-glutamyl 5-phosphate + H+ + NADPH  (cytosol)
   Genes: WP_084017657.1

4. Succinate-semialdehyde dehydrogenase (NAD), EC 1.2.1.24
   H2O + NAD+ + Succinic semialdehyde → 2 H+ + NADH + Succinate  (cytosol)
   Genes: WP_084017354.1

5. Succinate-semialdehyde dehydrogenase (NADP), EC 1.2.1.79
   H2O + NADP+ + Succinic semialdehyde → 2 H+ + NADPH + Succinate  (cytosol)
   Genes: WP_084017354.1

6. Acetylglutamate kinase, EC 2.7.2.8
   N-Acetyl-L-glutamate + ATP → N-Acetyl-L-glutamyl 5-phosphate + ADP  (cytosol)
   Genes: WP_084017692.1

7. Aminopeptidase (pro-gly)
   H2O + L-Prolinylglycine → Glycine + L-Proline  (cytosol)
   Genes: WP_084016502.1 or WP_084016542.1 or WP_084016938.1

8. Carbamoyl-phosphate synthase (glutamine-hydrolysing), EC 6.3.5.5
   2 ATP + L-Glutamine + H2O + Bicarbonate → 2 ADP + Carbamoyl phosphate + L-Glutamate + 2 H+ + Phosphate  (cytosol)
   Genes: WP_084017653.1 or (WP_084017653.1 and WP_084017654.1)

9. Ornithine carbamoyltransferase, EC 2.1.3.3
   Carbamoyl phosphate + Ornithine ⇌ L-Citrulline + H+ + Phosphate  (cytosol)
   Genes: WP_084017649.1

10. Argininosuccinate synthase, EC 6.3.4.5
   L-Aspartate + ATP + L-Citrulline → AMP + N(omega)-(L-Arginino)succinate + H+ + Diphosphate  (cytosol)
   Genes: WP_084015552.1 or WP_084017658.1

11. Argininosuccinate lyase, EC 4.3.2.1
   N(omega)-(L-Arginino)succinate ⇌ L-Arginine + Fumarate  (cytosol)
   Genes: WP_084015552.1

12. Arginine decarboxylase, EC 4.1.1.19
   L-Arginine + H+ → Agmatine + CO2  (cytosol)
   Genes: WP_084016207.1

13. Agmatinase, EC 3.5.3.11
   Agmatine + H2O → Putrescine + Urea  (cytosol)
   Genes: WP_084017709.1

14. Putrescine Transaminase, EC 2.6.1.82
   2-Oxoglutarate + Putrescine → 4-Aminobutanal + L-Glutamate  (cytosol)
   Genes: WP_084016551.1

15. Ornithine transaminase, EC 2.6.1.13
   2-Oxoglutarate + Ornithine → L-Glutamate + L-Glutamate 5-semialdehyde  (cytosol)
   Genes: WP_084016551.1 or WP_084017084.1

16. L-glutamate 5-semialdehyde dehydratase (spontaneous)
   L-Glutamate 5-semialdehyde → 1-Pyrroline-5-carboxylate + H+ + H2O  (cytosol)
   Genes: none (spontaneous)

17. 1-pyrroline-5-carboxylate dehydrogenase, EC 1.5.1.12
   1-Pyrroline-5-carboxylate + 2 H2O + NAD+ → L-Glutamate + H+ + NADH  (cytosol)
   Genes: WP_084016761.1